Hydrolases: acting on halide bonds (EC 3.8) in the metabolic network rhea_CAUVC of Caulobacter vibrioides (strain ATCC 19089 / CIP 103742 / CB 15) (Caulobacter crescentus)

- haloalkane dehalogenase: a halide anion + a primary alcohol <=> 1-haloalkane + H2O [generic compartment 1]. Genes: CC_1175. EC 3.8.1.5
